L-phenylalanine degradation in Roseinatronobacter bogoriensis subsp. barguzinensis

Class: Amino-acid degradation. Proteins placed by automatic annotation (unreviewed entries).

Other members. Genes: fahA (BG454_02615, A0A2K8KF53)
